Cell cycle - Caulobacter - Allosphingosinicella flava
KEGG pathway sflv04112
Organism: Allosphingosinicella flava (Prokaryotes > Bacteria > Alphaproteobacteria > Allosphingosinicella)
Derived from the reference map by orthology, which does not show that the pathway is active here.
Class: Cellular Processes > Cell growth and death

Interactions and regulation (reference wiring, genes placed by orthology)
* dnaA induces expression of IC614_05425 [dnaB].
* lon inhibits IC614_00495 [ccrM].
* The complex of clpP + clpX inhibits IC614_07075 [ctrA].
* The complex of clpP + clpX inhibits IC614_05570 [cpdR].
* IC614_07075 [ctrA] induces expression of IC614_09700 [divK], IC614_06650 [ftsQ], ftsZ, ftsA, IC614_06675 [ftsW], murG, IC614_00495 [ccrM] and IC614_05090 [flp]/IC614_05095 [flp].
* IC614_09700 [divK] inhibits IC614_03490 [cckA].
* IC614_03490 [cckA] activates IC614_04350 [chpT] by phosphorylation.
* IC614_04350 [chpT] activates IC614_07075 [ctrA] by phosphorylation.
* IC614_04350 [chpT] inhibits IC614_05570 [cpdR] by phosphorylation.

Genes
* lon (IC614_02805): endopeptidase La [K01338; EC 3.4.21.53]
* clpP (IC614_02790): ATP-dependent Clp endopeptidase proteolytic subunit ClpP [K01358; EC 3.4.21.92]
* dnaA (IC614_04925): chromosomal replication initiator protein DnaA [K02313]
* IC614_05425: replicative DNA helicase [K02314; EC 5.6.2.3]
* murG (IC614_06670): undecaprenyldiphospho-muramoylpentapeptide beta-N-acetylglucosaminyltransferase [K02563; EC 2.4.1.227]
* IC614_05090: Flp family type IVb pilin [K02651]
* IC614_05095: Flp family type IVb pilin [K02651]
* ftsZ (IC614_06640): cell division protein FtsZ [K03531]
* clpX (IC614_02795): ATP-dependent Clp protease ATP-binding subunit ClpX [K03544]
* IC614_06675: cell division protein FtsW [K03588; EC 2.4.99.28]
* IC614_06650: cell division protein FtsQ/DivIB [K03589]
* ftsA (IC614_06645): cell division protein FtsA [K03590]
* IC614_09700: response regulator [K11443]
* rseP (IC614_03760): RIP metalloprotease RseP [K11749; EC 3.4.24.-]
* IC614_00495: site-specific DNA-methyltransferase [K13581; EC 2.1.1.72]
* IC614_07075: response regulator transcription factor [K13584]
* IC614_03490: response regulator [K13587; EC 2.7.13.3]
* IC614_04350: histidine phosphotransferase [K13588]
* IC614_05570: response regulator [K13589]
